Organism: Desulfopila aestuarii DSM 18488. Proteins placed by automatic annotation (unreviewed entries).

Member: glycine hydroxymethyltransferase (EC 2.1.2.1). Genes: glyA (SAMN02745220_02550, A0A1M7Y8N9)
  (6R)-5,10-methylene-5,6,7,8-tetrahydrofolate + glycine + H2O = (6S)-5,6,7,8-tetrahydrofolate + L-serine [RHEA:15481]
Member: methylenetetrahydrofolate reductase (NADH) (EC 1.5.1.54); methylenetetrahydrofolate reductase [NAD(P)H] (EC 1.5.1.20). Genes: SAMN02745220_00497 (A0A1M7XY76), SAMN02745220_01561 (A0A1M7Y379), SAMN02745220_01584 (A0A1M7Y3G2), SAMN02745220_01974 (A0A1M7Y5J5), SAMN02745220_02879 (A0A1M7YA61), SAMN02745220_02883 (A0A1M7YAC0), SAMN02745220_03455 (A0A1M7YCZ3)
  (6S)-5-methyl-5,6,7,8-tetrahydrofolate + NAD(+) = (6R)-5,10-methylene-5,6,7,8-tetrahydrofolate + NADH + H(+) [RHEA:19821]
Member: formate--tetrahydrofolate ligase (EC 6.3.4.3). Genes: fhs (SAMN02745220_01558, A0A1M7Y365)
  (6S)-5,6,7,8-tetrahydrofolate + formate + ATP = (6R)-10-formyltetrahydrofolate + ADP + phosphate [RHEA:20221]
Member: methenyltetrahydrofolate cyclohydrolase (EC 3.5.4.9); methylenetetrahydrofolate dehydrogenase (NADP(+)) (EC 1.5.1.5). Genes: folD (SAMN02745220_01557, A0A1M7Y363)
  (6R)-5,10-methenyltetrahydrofolate + H2O = (6R)-10-formyltetrahydrofolate + H(+) [RHEA:23700]
  (6R)-5,10-methylene-5,6,7,8-tetrahydrofolate + NADP(+) = (6R)-5,10-methenyltetrahydrofolate + NADPH [RHEA:22812]
Other members. Genes: SAMN02745220_01577 (A0A1M7Y3M7)

Pathway: tetrahydrofolate interconversion (one-carbon metabolism) in Desulfopila aestuarii DSM 18488.
